Organism: Mus musculus
Source: Rat Genome Database disease ontology annotations
Evidence codes: ISO sequence orthology

Genes annotated directly (1):
- Col4a1 (collagen, type IV, alpha 1): ISO from ClinVar

Further genes annotated to more specific terms (106):
Abcg8, Actg1, Acvrl1, Adh4, Aff2, Afg2a, Alpk1, Alpl, Ankrd11, Arid1a, Astn2, Atp1a2, Atrx, Brwd3, Cacna1a, Calca, Calcb, Cc2d1a, Cd40lg, Chd7, Clcn1, Cryba1, Ctc1, Dbh, Dguok,
Dnah1, Dnmt3a, Drd2, Dscam, Dsp, Dyrk1a, Dysf, Ednra, Ehmt1, Eif2b5, Eno2, Esr1, Fhl5, Fos, Frmd5, Gata2, Gata3, Hmox2, Hnrnpu, Htr1f, Htr2a, Htr7, Ighmbp2, Kcnc1, Kcnd3,
Kcnk18, Kcnma1, Ldlr, Lrp1, Mef2d, Mfn1, Mpped2, mt-Nd1, mt-Th, Mthfr, Myh3, Myh6, Nexmif, Nf1, Nos3, Notch3, Nppb, Nubpl, Orai1, Pde3a, Pdgfrb, Phactr1, Pmm2, Pmpca, Ppox,
Ppp2r5d, Prdm16, Pycr1, Qrich1, Reln, S100b, Scn1a, Scn5a, Sdhd, Slc20a2, Slc25a42, Slc25a46, Slc2a1, Smarcal1, Snip1, Spop, Stim1, Sugct, Tac1, Tbc1d24, Tgfb2, Tgfbr2, Tnf, Tnfrsf13b, Trpm8,
Trpv1, Trpv3, Trrap, Tsc2, Wdr45, Zfyve26

Disease: Primary Headache Disorders
Conditions in which the primary symptom is HEADACHE and the headache cannot be attributed to any known causes.
Identifier: DOID:9001144
Synonyms: Alarm Clock Headache; alarm clock headaches; Benign Cough Headache; Benign Cough Headaches; Benign Exertional Headache; Benign Exertional Headaches
Parent terms: is a Headache Disorders
Child terms with annotated genes: migraine (103); Trigeminal Autonomic Cephalalgias (2); Tension-Type Headache (2)
